Pathway: dopamine signaling pathway via D2 family of receptors
Species: Canis lupus familiaris
Database: Rat Genome Database Pathway Ontology annotations
Description: Dopamine signaling via D2-like family of receptors engages the Galphai family of G proteins leading to inhibition of adenylyl cyclases and reduction of intracellular cAMP. Dopamine receptors 2, 3 and 4 belong to this family.
Identifier: PW:0000852
Parent terms: is a dopamine signaling pathway
Evidence codes: ISO sequence orthology

Genes annotated directly (17):
- ADCY5 (adenylate cyclase 5): ISO PMID:26468202
- ARRB1 (arrestin beta 1): ISO PMID:21303898
- ARRB2 (arrestin beta 2): ISO PMID:21303898
- DRD2 (dopamine receptor D2): ISO PMID:21303898
- DRD3 (dopamine receptor D3): ISO PMID:21303898
- DRD4 (dopamine receptor D4): ISO PMID:21303898
- GNAI2 (G protein subunit alpha i2): ISO PMID:24831693
- GNAO1 (G protein subunit alpha o1): ISO PMID:24831693
- GRK2 (G protein-coupled receptor kinase 2): ISO PMID:21303898; ISO PMID:23940634
- GRK3 (G protein-coupled receptor kinase 3): ISO PMID:21303898
- GRK5 (G protein-coupled receptor kinase 5): ISO PMID:21303898
- GRK6 (G protein-coupled receptor kinase 6): ISO PMID:21303898
- RGS2 (regulator of G protein signaling 2): ISO PMID:21303898
- RGS4 (regulator of G protein signaling 4): ISO PMID:21303898
- RGS7 (regulator of G protein signaling 7): ISO PMID:21303898
- RGS7BP (regulator of G protein signaling 7 binding protein): ISO PMID:21303898
- RGS9 (regulator of G protein signaling 9): ISO PMID:21303898
